Organism: Sphingomicrobium lutaoense. Proteins placed by automatic annotation (unreviewed entries).

Sub-pathway: N(2)-acetyl-L-ornithine from L-glutamate
Step 4 of 4: acetylornithine transaminase (EC 2.6.1.11). Genes: argD (FHS50_001009, A0A839YY97)
  N(2)-acetyl-L-ornithine + 2-oxoglutarate = N-acetyl-L-glutamate 5-semialdehyde + L-glutamate [RHEA:18049]

Sub-pathway: carbamoyl phosphate from bicarbonate
Step 1 of 1: carbamoyl-phosphate synthase (glutamine-hydrolyzing) (EC 6.3.5.5). Genes: carA (FHS50_000744, A0A839YTY4)
  hydrogencarbonate + L-glutamine + 2 ATP + H2O = carbamoyl phosphate + L-glutamate + 2 ADP + phosphate + 2 H(+) [RHEA:18633]
  L-glutamine + H2O = L-glutamate + NH4(+) [RHEA:15889]
Step 1 of 1: carbamoyl-phosphate synthase (glutamine-hydrolyzing) (EC 6.3.5.5); carbamoyl-phosphate synthase (ammonia) (EC 6.3.4.16). Genes: carB (FHS50_000745, A0A839Z232)
  hydrogencarbonate + L-glutamine + 2 ATP + H2O = carbamoyl phosphate + L-glutamate + 2 ADP + phosphate + 2 H(+) [RHEA:18633]
  hydrogencarbonate + NH4(+) + 2 ATP = carbamoyl phosphate + 2 ADP + phosphate + 2 H(+) [RHEA:18029]

Pathway: L-arginine biosynthesis (amino-acid biosynthesis) in Sphingomicrobium lutaoense.
